Cell cycle organisation > DNA replication > elongation > DNA-tracking platform > sliding clamp protein (PCNA)
Elaeis guineensis, MapMan bin assignment (PLAZA 5.0)

Identifier: 13.2.3.4.1
Parent bin: Cell cycle organisation > DNA replication > elongation > DNA-tracking platform

Genes assigned to this bin (3):
- p5.00_sc00020_p0233
- p5.00_sc00084_p0068
- p5.00_sc00197_p0005
